A KEGG organism pathway
Organism: Apilactobacillus apisilvae (Prokaryotes > Bacteria > Bacilli > Apilactobacillus)
Projected from a reference pathway through KEGG orthologs, so not all of it need apply to this organism.

Reaction sequence 1
1) Glycerone phosphate <=> D-Glyceraldehyde 3-phosphate. D-Glyceraldehyde 3-phosphate <=> Glycerone phosphate (R01015, EC 5.3.1.1). Catalysed by triosephosphate isomerase (TIM): tpiA (MOO46_00340).
2) D-Glyceraldehyde 3-phosphate <=> 3-Phospho-D-glyceroyl phosphate. D-Glyceraldehyde 3-phosphate + Orthophosphate + NAD+ <=> 3-Phospho-D-glyceroyl phosphate + NADH + H+ (R01061, EC 1.2.1.12). Catalysed by glyceraldehyde 3-phosphate dehydrogenase (phosphorylating): gap (MOO46_00330), gap (MOO46_05605).
3) 3-Phospho-D-glyceroyl phosphate <=> 3-Phospho-D-glycerate. ATP + 3-Phospho-D-glycerate <=> ADP + 3-Phospho-D-glyceroyl phosphate (R01512, EC 2.7.2.3). Catalysed by phosphoglycerate kinase: MOO46_00335.
4) 3-Phospho-D-glycerate <=> 2-Phospho-D-glycerate. 2-Phospho-D-glycerate <=> 3-Phospho-D-glycerate (R01518, EC 5.4.2.11). Catalysed by 2,3-bisphosphoglycerate-dependent phosphoglycerate mutase: MOO46_00015, MOO46_06920.
5) 2-Phospho-D-glycerate <=> Phosphoenolpyruvate. 2-Phospho-D-glycerate <=> Phosphoenolpyruvate + H2O (R00658, EC 4.2.1.11). Catalysed by enolase 1/2/3: eno (MOO46_00345).
6) Phosphoenolpyruvate => Pyruvate. ATP + Pyruvate <=> ADP + Phosphoenolpyruvate (R00200, EC 2.7.1.40). Catalysed by pyruvate kinase: pyk (MOO46_02260).

Reaction sequence 2 (genes listed for only part of it)
1) alpha-D-Glucose => alpha-D-Glucose 6-phosphate. ATP + alpha-D-Glucose <=> ADP + alpha-D-Glucose 6-phosphate (R01786, EC 2.7.1.2). Catalysed by glucokinase: MOO46_01550.
2) alpha-D-Glucose 6-phosphate <=> D-Fructose 6-phosphate (R13199, EC 5.3.1.9). Catalysed by glucose-6-phosphate isomerase: MOO46_06335.
3) D-Fructose 6-phosphate => D-Fructose 1,6-bisphosphate. Reaction R00756 or R05805. No gene is listed for this step.
4) D-Fructose 1,6-bisphosphate <=> Glycerone phosphate + D-Glyceraldehyde 3-phosphate. Reaction R01068. No gene is listed for this step.
5) Glycerone phosphate <=> D-Glyceraldehyde 3-phosphate. Reaction R01015 (tpiA), as in step 1 of reaction sequence 1.
6) D-Glyceraldehyde 3-phosphate <=> 3-Phospho-D-glyceroyl phosphate. Reaction R01061 (gap), as in step 2 of reaction sequence 1.
7) 3-Phospho-D-glyceroyl phosphate <=> 3-Phospho-D-glycerate. Reaction R01512 (MOO46_00335), as in step 3 of reaction sequence 1.
8) 3-Phospho-D-glycerate <=> 2-Phospho-D-glycerate. Reaction R01518 (MOO46_00015, MOO46_06920), as in step 4 of reaction sequence 1.
9) 2-Phospho-D-glycerate <=> Phosphoenolpyruvate. Reaction R00658 (eno), as in step 5 of reaction sequence 1.
10) Phosphoenolpyruvate => Pyruvate. Reaction R00200 (pyk), as in step 6 of reaction sequence 1.

Further reactions
* beta-D-Glucose => beta-D-Glucose 6-phosphate. ATP + beta-D-Glucose <=> ADP + beta-D-Glucose 6-phosphate (R01600, EC 2.7.1.2). Catalysed by glucokinase: MOO46_01550.
* alpha-D-Glucose 6-phosphate <=> beta-D-Glucose 6-phosphate (R02739, EC 5.3.1.9). Catalysed by glucose-6-phosphate isomerase: MOO46_06335.
* alpha-D-Glucose 6-phosphate <=> beta-D-Fructose 6-phosphate (R02740, EC 5.3.1.9). Catalysed by glucose-6-phosphate isomerase: MOO46_06335.
* (S)-Lactate <=> Pyruvate. (S)-Lactate + NAD+ <=> Pyruvate + NADH + H+ (R00703, EC 1.1.1.27). Catalysed by L-lactate dehydrogenase: MOO46_01260, MOO46_07145.
* Ethanol <=> Acetaldehyde. Ethanol + NAD+ <=> Acetaldehyde + NADH + H+ (R00754, EC 1.1.1.1). Catalysed by alcohol dehydrogenase, propanol-preferring: adhP (MOO46_01455).
* D-Glucose 1-phosphate <=> alpha-D-Glucose 6-phosphate (R00959, EC 5.4.2.2). Catalysed by phosphoglucomutase: MOO46_04370.

The pathway described above: Glycolysis / Gluconeogenesis - Apilactobacillus apisilvae
KEGG pathway aapi00010
Class: Metabolism > Carbohydrate metabolism

Modules complete in this genome
* Glycolysis, core module involving three-carbon compounds (M00002)
